L-arabinose degradation via L-ribulose in Nocardiopsis alborubida

Class: Carbohydrate degradation. Proteins placed by automatic annotation (unreviewed entries).

Sub-pathway: D-xylulose 5-phosphate from L-arabinose (bacterial route)
Step 2 of 3: ribulokinase (EC 2.7.1.16). Genes: araB (HGB44_07945, A0A7X6MDE8)
  L-ribulose + ATP = L-ribulose 5-phosphate + ADP + H(+) [RHEA:22072]
  D-ribulose + ATP = D-ribulose 5-phosphate + ADP + H(+) [RHEA:17601]
